One subsystem of EMBL GEMs Nonomuraea jiangxiensis CGMCC 4 6533, a genome-scale metabolic model of Nonomuraea jiangxiensis CGMCC 4 6533: 10 reactions and 18 genes.
The model file names no subsystems; reactions are grouped by the subsystem or pathway that their identifiers have in BiGG, VMH, KEGG or MetaCyc, so a group may be only a fragment of its pathway.

1. Oxoglutarate dehydrogenase (dihydrolipoamide S-succinyltransferase), EC 2.3.1.61
   CoA + S Succinyldihydrolipoamide => Succinyl-CoA + Dihydrolipoamide  (cytosol)
   Genes: WP_090933511.1

2. Succinyl-CoA synthetase (ADP-forming), EC 6.2.1.5
   ATP + CoA + Succinate <=> ADP + Phosphate + Succinyl-CoA  (cytosol)
   Genes: WP_090930351.1 and WP_090930352.1

3. FRD, EC 1.3.5.1
   FADH2 + Fumarate => FAD + Succinate  (cytosol)
   Genes: WP_090929715.1 and WP_090929716.1 and WP_090929932.1 and WP_090929933.1

4. Fumarase, EC 4.2.1.2
   Fumarate + H2O <=> L-Malate  (cytosol)
   Genes: WP_090932397.1 or WP_090932407.1 or WP_090944565.1

5. Malate dehydrogenase, EC 1.1.1.37
   L-Malate + NAD+ <=> H+ + NADH + Oxaloacetate  (cytosol)
   Genes: WP_090930328.1

6. Citrate synthase, EC 2.3.3.3
   Acetyl-CoA + H2O + Oxaloacetate => Citrate + CoA + H+  (cytosol)
   Genes: WP_090930332.1 or WP_090946878.1

7. Aconitase, EC 4.2.1.3
   Citrate <=> Isocitrate  (cytosol)
   Genes: WP_090929453.1

8. Isocitrate dehydrogenase (NADP), EC 1.1.1.42
   Isocitrate + NADP+ <=> 2-Oxoglutarate + CO2 + NADPH  (cytosol)
   Genes: WP_090930330.1

9. 2 oxoglutarate decarboxylase, EC 4.1.1.71
   2-Oxoglutarate + H+ => CO2 + Succinic semialdehyde  (cytosol)
   Genes: WP_090931232.1 or WP_090945124.1

10. Citrate lyase, EC 4.1.3.6
   Citrate => Acetate + Oxaloacetate  (cytosol)
   Genes: WP_090931763.1

Genes: WP_090929453.1, WP_090933511.1, WP_090931763.1, WP_090930332.1, WP_090946878.1, WP_090929715.1, WP_090929716.1, WP_090929932.1, WP_090929933.1, WP_090932397.1, WP_090932407.1, WP_090944565.1, WP_090930330.1, WP_090930328.1, WP_090931232.1, WP_090945124.1, WP_090930351.1, WP_090930352.1

Subsystem: Citric Acid Cycle